A KEGG organism pathway
Organism: Roseimicrobium sp. ORNL1 (Prokaryotes > Bacteria > Verrucomicrobiota > Roseimicrobium)
Derived from the reference map by orthology, which does not show that the pathway is active here.

## Reactions
- Urea => CO2. Urea + H2O <=> CO2 + 2 Ammonia (R00131, EC 3.5.1.5). Catalysed by urease subunit alpha: ureC (G5S37_06880); urease subunit beta: G5S37_06875; urease subunit gamma: G5S37_06870.
- Urea => Urea-1-carboxylate. ATP + Urea + HCO3- <=> ADP + Orthophosphate + Urea-1-carboxylate (R00774, EC 6.3.4.6). Catalysed by urea/guanidine carboxylase: uca (G5S37_06910).
- Urea-1-carboxylate => CO2. Urea-1-carboxylate + H2O <=> 2 CO2 + 2 Ammonia (R00005, EC 3.5.1.54). Catalysed by allophanate hydrolase: atzF (G5S37_06905).
- Urea => HCO3-. Urea + 2 H2O <=> HCO3- + 2 Ammonia (R13420, EC 3.5.1.5). Catalysed by urease subunit alpha: ureC; urease subunit beta: G5S37_06875; urease subunit gamma: G5S37_06870.
- Biuret => Urea-1-carboxylate. Biuret + H2O <=> Urea-1-carboxylate + Ammonia (R05563, EC 3.5.1.84). Catalysed by biuret amidohydrolase: G5S37_08420, G5S37_08430.
- ATP + Guanidine + HCO3- <=> ADP + Orthophosphate + Carboxyguanidine (R13626, EC 6.3.4.26). Catalysed by urea/guanidine carboxylase: uca.

Name of this pathway: Atrazine degradation - Roseimicrobium sp. ORNL1
KEGG pathway roo00791
Class: Metabolism > Xenobiotics biodegradation and metabolism
